Organism: Vreelandella nanhaiensis. Proteins placed by automatic annotation (unreviewed entries).

Sub-pathway: (R)-lactate from methylglyoxal
Step 2 of 2: hydroxyacylglutathione hydrolase (EC 3.1.2.6). Genes: gloB (ELY38_06830, A0A3S0YYB8)
  an S-(2-hydroxyacyl)glutathione + H2O = a 2-hydroxy carboxylate + glutathione + H(+) [RHEA:21864]

Not placed at a step:
Other members. Genes: gloA (ELY38_03060, A0A3S0Y7S9), gloA (ELY38_16025, A0A3S1DL68)

Pathway: methylglyoxal degradation (secondary metabolite metabolism) in Vreelandella nanhaiensis.
